Selenocysteinyl-tRNA(Sec) biosynthesis in Novosphingobium silvae

Class: Aminoacyl-tRNA biosynthesis. Proteins placed by automatic annotation (unreviewed entries).

Sub-pathway: L-seryl-tRNA(Sec) from L-serine and tRNA(Sec)
Step 1 of 1: serine--tRNA ligase (EC 6.1.1.11). Genes: serS (GR702_06275, A0A7X4GEW6)
  tRNA(Sec) + L-serine + ATP = L-seryl-tRNA(Sec) + AMP + diphosphate + H(+) [RHEA:42580]
  tRNA(Ser) + L-serine + ATP = L-seryl-tRNA(Ser) + AMP + diphosphate + H(+) [RHEA:12292]
